Pathway: alpha-Linolenic acid metabolism - Eulemur rufifrons (Bennett's brown lemur)
KEGG pathway eruf00592
Organism: Eulemur rufifrons (Bennett's brown lemur) (Eukaryotes > Animals > Mammals > Primates)
Genes are placed on KEGG's reference pathway by orthology. The organism may not use every step.
Only part of this genome's gene assignments is listed here.
Class: Metabolism > Lipid metabolism

[Reactions]
OPC8-CoA => trans-2-Enoyl-OPC8-CoA. OPC8-CoA + FAD <=> trans-2-Enoyl-OPC8-CoA + FADH2 (R07888, EC 1.3.3.6). Catalysed by acyl-CoA oxidase: ACOX1 (138392235), ACOX3 (138401234).
3-Oxo-OPC8-CoA => OPC6-CoA. OPC6-CoA + Acetyl-CoA <=> CoA + 3-Oxo-OPC8-CoA (R07891, EC 2.3.1.16). Catalysed by acetyl-CoA acyltransferase 1: ACAA1 (138388093).
OPC6-CoA => trans-2-Enoyl-OPC6-CoA. OPC6-CoA + FAD <=> trans-2-Enoyl-OPC6-CoA + FADH2 (R07892, EC 1.3.3.6). Catalysed by acyl-CoA oxidase: ACOX1, ACOX3.
3-Oxo-OPC6-CoA => OPC4-CoA. OPC4-CoA + Acetyl-CoA <=> CoA + 3-Oxo-OPC6-CoA (R07895, EC 2.3.1.16). Catalysed by acetyl-CoA acyltransferase 1: ACAA1.
OPC4-CoA => trans-2-Enoyl-OPC4-CoA. OPC4-CoA + FAD <=> trans-2-Enoyl-OPC4-CoA + FADH2 (R07896, EC 1.3.3.6). Catalysed by acyl-CoA oxidase: ACOX1, ACOX3.
3-Oxo-OPC4-CoA => (+)-7-Isojasmonic acid CoA. (+)-7-Isojasmonic acid CoA + Acetyl-CoA <=> CoA + 3-Oxo-OPC4-CoA (R07899, EC 2.3.1.16). Catalysed by acetyl-CoA acyltransferase 1: ACAA1.
(9Z,12Z,15Z)-Octadecatrienoic acid => Stearidonic acid. (9Z,12Z,15Z)-Octadecatrienoic acid + Reduced acceptor + Oxygen <=> Stearidonic acid + Acceptor + 2 H2O (R07861, EC 1.14.19.-). Catalysed by acyl-CoA 6-desaturase (Delta-6 desaturase): FADS2 (138384575).
Phosphatidylcholine => (9Z,12Z,15Z)-Octadecatrienoic acid. Phosphatidylcholine + H2O <=> 1-Acyl-sn-glycero-3-phosphocholine + (9Z,12Z,15Z)-Octadecatrienoic acid (R07859, EC 3.1.1.4). Catalysed by secretory phospholipase A2: PLA2G12A (138375460), PLA2G12B (138376022), 138389200, 138389201, 138389202, PLA2G2F (138389203), 138390251, 138394076, PLA2G3 (138401839), PLA2G1B (138401877); phospholipase B1, membrane-associated: PLB1 (138400201); cytosolic phospholipase A2: PLA2G4A (138375633), PLA2G4D (138376663), PLA2G4E (138393297), PLA2G4B (138393323), PLA2G4F (138398001); calcium-independent phospholipase A2: PLA2G6 (138397536).
